One subsystem of AGORA2 Megamonas funiformis YIT 11815, a genome-scale metabolic model of Megamonas funiformis YIT 11815, version 2.01: 9 reactions and 11 genes.
Reactions are grouped by the subsystem they have in other AGORA2 strains.

reaction | equation | compartment | EC | gene rule | PMID
2-Hydroxybutyrate:NAD+ Oxidoreductase | 2-Hydroxybutyrate + Nicotinamide adenine dinucleotide <=> 2-Oxobutanoate + proton + Nicotinamide adenine dinucleotide - reduced | cytoplasm | 1.1.1.27 | g.27486.CDS.2340 or g.27486.CDS.2396 or g.27486.CDS.1321 | -
2-Oxobutanoate formate lyase | 2-Oxobutanoate + Coenzyme A => Formate + Propanoyl-CoA | cytoplasm | 2.3.1.54 | g.27486.CDS.1424 or g.27486.CDS.1831 | -
Phosphate acetyltransferase | hydrogenphosphate + Propanoyl-CoA => Coenzyme A + Propanoyl phosphate | cytoplasm | 2.3.1.8 | - | -
Propionate kinase | ADP + Propanoyl phosphate <=> ATP + Propionate | cytoplasm | 2.7.2.1 | - | -
S 2 Methyl 3 oxopropanoyl CoA pyruvate carboxyltransferase | (S)-methylmalonyl-CoA(5-) + Pyruvate <=> Oxaloacetate + Propanoyl-CoA | cytoplasm | - | g.27486.CDS.2118 | -
Malonyl CoA pyruvate carboxytransferase | Malonyl-CoA + Pyruvate <=> Acetyl-CoA + Oxaloacetate | cytoplasm | - | g.27486.CDS.2118 | -
Methylmalonyl-CoA mutase | Succinyl-CoA <=> (R)-methylmalonyl-CoA(5-) | cytoplasm | 5.4.99.2 | g.27486.CDS.1612 or g.27486.CDS.1522 or g.27486.CDS.1967 | -
methylmalonyl-CoA epimerase | (R)-methylmalonyl-CoA(5-) <=> (S)-methylmalonyl-CoA(5-) | cytoplasm | 5.1.99.1 | g.27486.CDS.2297 | -
3-Oxopropanoate:NADP+ oxidoreductase (decarboxylating, CoA-acetylating) | Coenzyme A + 3-oxopropanoate + Nicotinamide adenine dinucleotide phosphate <=> proton + Malonyl-CoA + Nicotinamide adenine dinucleotide phosphate - reduced | cytoplasm | - | g.27486.CDS.1053 | -

Subsystem: Propanoate metabolism